RNA biosynthesis > RNA polymerase II-dependent transcription > transcription termination > R-loop removal > R-loop reader protein (ALBA1/2)
Gossypium hirsutum, MapMan bin assignment (PLAZA 5.0)

Identifier: 15.3.6.2.1
Parent bin: RNA biosynthesis > RNA polymerase II-dependent transcription > transcription termination > R-loop removal

Genes assigned to this bin (15):
Gohir.A02G035700, Gohir.A05G009100, Gohir.A05G017200, Gohir.A06G056800, Gohir.A08G236400, Gohir.A11G249900, Gohir.A13G199400, Gohir.D02G042200, Gohir.D03G064700, Gohir.D05G009800, Gohir.D05G018100, Gohir.D06G055200, Gohir.D08G257000, Gohir.D11G260400, Gohir.D13G204900
